EMBL GEMs Pseudopelagicola gijangensis DSM 100564: Folate Metabolism
Organism: Pseudopelagicola gijangensis DSM 100564
15 reactions and 17 genes.
The model file names no subsystems; reactions are grouped by the subsystem or pathway that their identifiers have in BiGG, VMH, KEGG or MetaCyc, so a group may be only a fragment of its pathway.

- 7,8-Dihydrofolate + NADP+ <=> NADPH + Folate in the cytosol. Dihydrofolate reductase, encoded by WP_073249318.1.
- Glycolaldehyde + H2O + NAD+ => Glycolate + 2 H+ + NADH in the cytosol. Glycolaldehyde dehydrogenase (EC 1.2.1.21), encoded by WP_073248748.1.
- ATP + 2 Amino 4 hydroxy 6 hydroxymethyl 7 8 dihydropteridine => AMP + H+ + 2 Amino 4 hydroxy 6 hydroxymethyl 7 8 dihydropteridine diphosphate in the cytosol. 2-amino-4-hydroxy-6-hydroxymethyldihydropteridine diphosphokinase, encoded by WP_073248717.1.
- 4-Aminobenzoate + 2 Amino 4 hydroxy 6 hydroxymethyl 7 8 dihydropteridine diphosphate => Dihydropteroate + Diphosphate in the cytosol. Dihydropteroate synthase (EC 2.5.1.15), encoded by WP_073249109.1.
- 5-Formyltetrahydrofolate + H+ => H2O + 5,10-Methenyltetrahydrofolate in the cytosol. Aminomethyltransferase (EC 2.1.2.10), encoded by WP_073248680.1 or WP_073256513.1.
- H2O + 5,10-Methenyltetrahydrofolate <=> 10-Formyltetrahydrofolate + H+ in the cytosol. Methenyltetrahydrofolate cyclohydrolase (EC 3.5.4.9), encoded by WP_073251461.1 or WP_073251465.1 or WP_073251467.1.
- 5,10-Methylenetetrahydrofolate + NADP+ <=> 5,10-Methenyltetrahydrofolate + NADPH in the cytosol. Methylenetetrahydrofolate dehydrogenase (NADP) (EC 1.5.1.5), encoded by WP_073251465.1 or WP_073251467.1.
- H2O + 5,10-Methenyltetrahydrofolate => 5-Formyltetrahydrofolate + H+ in the cytosol. Tetrahydrofolate aminomethyltransferase (EC 2.1.2.10), encoded by WP_073254643.1.
- 5-Formyltetrahydrofolate + L-Glutamate + H+ => 5,6,7,8-Tetrahydrofolate + N-Formyl-L-glutamate in the cytosol. 5-Formyltetrahydrofolate (EC 2.1.2.5), no gene assigned.
- ATP + Formate + 5,6,7,8-Tetrahydrofolate => 10-Formyltetrahydrofolate + ADP + Phosphate in the cytosol. Formate-tetrahydrofolate ligase (EC 6.3.4.3), encoded by WP_073251461.1 or WP_073251465.1.
- Glycine + NAD+ + 5,6,7,8-Tetrahydrofolate => CO2 + 5,10-Methylenetetrahydrofolate + NADH + Ammonium in the cytosol. Glycine Cleavage System (EC 2.1.2.10), encoded by (WP_073248680.1 and WP_073250832.1 and WP_073250834.1 and WP_073256501.1) or (WP_073250832.1 and WP_073250834.1 and WP_073254809.1 and WP_073256501.1).
- 5,10-Methylenetetrahydrofolate + NAD+ => 5,10-Methenyltetrahydrofolate + NADH in the cytosol. Methylenetetrahydrofolate dehydrogenase  NAD (EC 1.5.1.15), encoded by WP_073250005.1 or WP_073251465.1.
- 2 H+ + 5,10-Methylenetetrahydrofolate + NADH => 5-Methyltetrahydrofolate + NAD+ in the cytosol. 5,10-methylenetetrahydrofolate reductase (NADH) (EC 1.5.1.20), encoded by WP_073251635.1.
- H+ + 5,10-Methylenetetrahydrofolate + NADH => 5-Methyltetrahydrofolate + NAD+ in the cytosol. 5,10-methylenetetrahydrofolate reductase (NADH) (EC 1.5.1.20), encoded by WP_073251635.1.
- 2 H+ + 5,10-Methylenetetrahydrofolate + NADPH => 5-Methyltetrahydrofolate + NADP+ in the cytosol. 5 10 methylenetetrahydrofolatereductase  NADPH (EC 1.5.1.20), encoded by WP_073254945.1.

Genes: WP_073249318.1, WP_073249109.1, WP_073248680.1, WP_073256513.1, WP_073251461.1, WP_073251465.1, WP_073248748.1, WP_073250832.1, WP_073250834.1, WP_073256501.1, WP_073254809.1, WP_073248717.1, WP_073251467.1, WP_073250005.1, WP_073251635.1, WP_073254945.1, WP_073254643.1